EMBL GEMs Chryseobacterium piperi CTM: Alanine and Aspartate Metabolism
Organism: Chryseobacterium piperi CTM
8 reactions and 12 genes.
The model file names no subsystems; reactions are grouped by the subsystem or pathway that their identifiers have in BiGG, VMH, KEGG or MetaCyc, so a group may be only a fragment of its pathway.

1. Alanine racemase (ALAR), EC 5.1.1.1
   L-Alanine <-> D-Alanine  (cytosol)
   Genes: WP_034684555.1

2. D-Amino acid dehydrogenase (DAAD), EC 1.4.99.1
   D-Alanine + FAD + H2O -> FADH2 + Ammonium + Pyruvate  (cytosol)
   Genes: WP_034685035.1

3. L-alanine transaminase (ALATA_L), EC 2.6.1.2
   2-Oxoglutarate + L-Alanine <-> L-Glutamate + Pyruvate  (cytosol)
   Genes: WP_034683832.1 or WP_034685117.1

4. Aspartate transaminase (ASPTA), EC 2.6.1.1
   2-Oxoglutarate + L-Aspartate <-> L-Glutamate + Oxaloacetate  (cytosol)
   Genes: WP_034681970.1 or WP_034682944.1 or WP_034683832.1 or WP_034685042.1

5. L-asparaginase (ASNNpp), EC 3.5.1.38
   L-Asparagine + H2O -> L-Aspartate + Ammonium  (periplasm)
   Genes: WP_034682065.1

6. L-asparaginase (ASNN), EC 3.5.1.38
   L-Asparagine + H2O -> L-Aspartate + Ammonium  (cytosol)
   Genes: WP_034681815.1 or WP_034682065.1 or WP_034688184.1

7. Asparagine synthase (glutamine-hydrolysing) (ASNS1), EC 6.3.5.4
   L-Aspartate + ATP + L-Glutamine + H2O -> AMP + L-Asparagine + L-Glutamate + H+ + Diphosphate  (cytosol)
   Genes: WP_034686406.1

8. L-aspartase (ASPT), EC 4.3.1.1
   L-Aspartate -> Fumarate + Ammonium  (cytosol)
   Genes: WP_034682348.1

Genes: WP_034684555.1, WP_034683832.1, WP_034685117.1, WP_034681815.1, WP_034682065.1, WP_034688184.1, WP_034686406.1, WP_034682348.1, WP_034681970.1, WP_034682944.1, WP_034685042.1, WP_034685035.1